AMP biosynthesis via salvage pathway in Chloropsis cyanopogon

Class: Purine metabolism. Proteins placed by automatic annotation (unreviewed entries).

Sub-pathway: AMP from adenosine
Step 1 of 1: adenosine kinase (EC 2.7.1.20). Genes: Adk (CHLCYA_R13927, A0A852BJQ7)
  adenosine + ATP = AMP + ADP + H(+) [RHEA:20824]
